Carbohydrate metabolism > sucrose metabolism > degradation > sucrose synthase
Schrenkiella parvula, MapMan bin assignment (PLAZA 5.0)

Identifier: 3.1.4.2
Parent bin: Carbohydrate metabolism > sucrose metabolism > degradation

Genes assigned to this bin (6):
Sp2g19540, Sp5g18650, Sp5g28300, Sp6g02170, Sp6g23700, Sp7g05280
